BOLA2
Organism: Homo sapiens
Evidence: text mining, prediction, high-throughput screens or automatic expansion of pathway diagrams; not curated as such by hand
Identifier: Q9H3K6
Protein name: BolA-like protein 2

Text-mined or predicted regulation:
- Transcription factors without a cited paper, each regulates transcription of BOLA2: SPI1 [PAZAR, DoRothEA confidence D]